Glycolysis in Sulfurimonas autotrophica DSM 16294

Class: Carbohydrate degradation. Proteins placed by automatic annotation (unreviewed entries).

Sub-pathway: D-glyceraldehyde 3-phosphate and glycerone phosphate from D-glucose
Step 2 of 4: glucose-6-phosphate isomerase (EC 5.3.1.9). Genes: pgi (Saut_0480, E0UP65), pgi (Saut_1511, E0UUQ4)
  alpha-D-glucose 6-phosphate = beta-D-fructose 6-phosphate [RHEA:11816]
Step 3 of 4: 6-phosphofructokinase (EC 2.7.1.11). Genes: Saut_1597 (E0UV62)
  beta-D-fructose 6-phosphate + ATP = beta-D-fructose 1,6-bisphosphate + ADP + H(+) [RHEA:16109]
Step 4 of 4: fructose-bisphosphate aldolase (EC 4.1.2.13). Genes: Saut_1689 (E0UPS4)
  beta-D-fructose 1,6-bisphosphate = D-glyceraldehyde 3-phosphate + dihydroxyacetone phosphate [RHEA:14729]

Sub-pathway: D-glyceraldehyde 3-phosphate from glycerone phosphate
Step 1 of 1: triose-phosphate isomerase (EC 5.3.1.1). Genes: tpiA (Saut_0533, E0UPB8)
  D-glyceraldehyde 3-phosphate = dihydroxyacetone phosphate [RHEA:18585]

Sub-pathway: pyruvate from D-glyceraldehyde 3-phosphate
Step 2 of 5: phosphoglycerate kinase (EC 2.7.2.3). Genes: pgk (Saut_0532, E0UPB7)
  (2R)-3-phosphoglycerate + ATP = (2R)-3-phospho-glyceroyl phosphate + ADP [RHEA:14801]
Step 3 of 5: phosphoglycerate mutase (2,3-diphosphoglycerate-dependent) (EC 5.4.2.11); phosphoglycerate mutase (2,3-diphosphoglycerate-independent) (EC 5.4.2.12). Genes: gpmA (Saut_0488, E0UP73), gpmI (Saut_0565, E0UPM2)
  (2R)-2-phosphoglycerate = (2R)-3-phosphoglycerate [RHEA:15901]
Step 4 of 5: phosphopyruvate hydratase (EC 4.2.1.11). Genes: eno (Saut_0108, E0USY0)
  (2R)-2-phosphoglycerate = phosphoenolpyruvate + H2O [RHEA:10164]
